Fatty acid beta-oxidation in Frankliniella occidentalis

Class: Lipid metabolism. Proteins placed by automatic annotation (unreviewed entries).

Member: carnitine O-palmitoyltransferase (EC 2.3.1.21). Genes: LOC113203404 (A0A6J1RYJ7)
  (R)-carnitine + hexadecanoyl-CoA = O-hexadecanoyl-(R)-carnitine + CoA [RHEA:12661]
Member: enoyl-CoA hydratase (EC 4.2.1.17); 3-hydroxyacyl-CoA dehydrogenase (EC 1.1.1.35); long-chain-3-hydroxyacyl-CoA dehydrogenase (EC 1.1.1.211). Genes: LOC113206808 (A0A6J1SCD5)
  a (3S)-3-hydroxyacyl-CoA = a (2E)-enoyl-CoA + H2O [RHEA:16105]
  a (3S)-3-hydroxyacyl-CoA + NAD(+) = a 3-oxoacyl-CoA + NADH + H(+) [RHEA:22432]
  a 4-saturated-(3S)-3-hydroxyacyl-CoA = a (3E)-enoyl-CoA + H2O [RHEA:20724]
  (3S)-hydroxyhexadecanoyl-CoA + NAD(+) = 3-oxohexadecanoyl-CoA + NADH + H(+) [RHEA:31159]
  (3S)-hydroxydecanoyl-CoA + NAD(+) = 3-oxodecanoyl-CoA + NADH + H(+) [RHEA:31187]
  (3S)-hydroxyhexadecanoyl-CoA = (2E)-hexadecenoyl-CoA + H2O [RHEA:31163]
  (3S)-hydroxyoctanoyl-CoA + NAD(+) = 3-oxooctanoyl-CoA + NADH + H(+) [RHEA:31195]
  (3S)-3-hydroxydodecanoyl-CoA + NAD(+) = 3-oxododecanoyl-CoA + NADH + H(+) [RHEA:31179]
  (3S)-hydroxytetradecanoyl-CoA + NAD(+) = 3-oxotetradecanoyl-CoA + NADH + H(+) [RHEA:31167]
  (3S)-hydroxyoctanoyl-CoA = (2E)-octenoyl-CoA + H2O [RHEA:31199]
  (3S)-3-hydroxydodecanoyl-CoA = (2E)-dodecenoyl-CoA + H2O [RHEA:31075]
  1'-[1,2-di-(9Z,12Z-octadecadienoyl)-sn-glycero-3-phospho]-3'-[1-(9Z,12Z-octadecadienoyl)-sn-glycero-3-phospho]-glycerol + (9Z,12Z)-octadecadienoyl-CoA = 1',3'-bis-[1,2-di-(9Z,12Z-octadecadienoyl)-sn-glycero-3-phospho]-glycerol + CoA [RHEA:43672]
  a long-chain (3S)-3-hydroxy fatty acyl-CoA + NAD(+) = a long-chain 3-oxo-fatty acyl-CoA + NADH + H(+) [RHEA:52656]
  1'-[1,2-di-(9Z,12Z-octadecadienoyl)-sn-glycero-3-phospho]-3'-[1-(9Z,12Z-octadecadienoyl)-sn-glycero-3-phospho]-glycerol + (9Z)-octadecenoyl-CoA = 1'-[1,2-di-(9Z,12Z-octadecadienoyl)-sn-glycero-3-phospho]-3'-[1-(9Z,12Z-octadecadienoyl)-2-(9Z-octadecenoyl)-sn-glycero-3-phospho]-glycerol + CoA [RHEA:43676]
  1'-[1,2-di-(9Z,12Z-octadecadienoyl)-sn-glycero-3-phospho]-3'-[1-(9Z,12Z-octadecadienoyl)-sn-glycero-3-phospho]-glycerol + hexadecanoyl-CoA = 1'-[1,2-di-(9Z,12Z-octadecadienoyl)-sn-glycero-3-phospho]-3'-[1-(9Z,12Z-octadecadienoyl)-2-hexadecanoyl-sn-glycero-3-phospho]-glycerol + CoA [RHEA:43680]
Member. Genes: LOC113218447 (A0A6J1TM45)
  4,8-dimethylnonanoyl-CoA + (R)-carnitine = O-4,8-dimethylnonanoyl-(R)-carnitine + CoA [RHEA:44860]
Member. Genes: LOC113210193 (A0A6J1SWX2)
  (3E,5Z,8Z,11Z,14Z)-eicosapentaenoyl-CoA = (2E,4E,8Z,11Z,14Z)-eicosapentaenoyl-CoA [RHEA:45224]
  (3E,5Z)-octadienoyl-CoA = (2E,4E)-octadienoyl-CoA [RHEA:45244]
Other members. Genes: LOC113212460 (A0A6J1T0A3)
